# Vesicle trafficking > endocytic trafficking > Retromer-mediated protein recycling > Retromer complex > component VPS35

Organism: Selaginella moellendorffii
Source: MapMan bin assignment (PLAZA 5.0)

Genes assigned to this bin (1):
- SMO351G0332

Identifier: 22.4.2.1.1
Parent bin: Vesicle trafficking > endocytic trafficking > Retromer-mediated protein recycling > Retromer complex
